N(7)-methylguanine-tRNA biosynthesis in Acetoanaerobium sticklandii DSM 519

Class: tRNA modification. Proteins placed by automatic annotation (unreviewed entries).

Member: tRNA (guanine(46)-N(7))-methyltransferase (EC 2.1.1.33). Genes: trmB (CLOST_1935, E3PT51)
  guanosine(46) in tRNA + S-adenosyl-L-methionine = N(7)-methylguanosine(46) in tRNA + S-adenosyl-L-homocysteine [RHEA:42708]
